Energy Metabolism in Aromatoleum aromaticum EbN1
Subsystem of EMBL GEMs Aromatoleum aromaticum EbN1, a genome-scale metabolic model of Aromatoleum aromaticum EbN1. It holds 4 reactions and 3 genes.
The model file names no subsystems; reactions are grouped by the subsystem or pathway that their identifiers have in BiGG, VMH, KEGG or MetaCyc, so a group may be only a fragment of its pathway.

1. Quinon:iron(III) oxidoreductase (FERIRDe)
   2 Fe3+ [extracellular space] + Ubiquinol [cytosol] → 2 Fe2+ [extracellular space] + 2 H+ [extracellular space] + Ubiquinone [cytosol]

2. NADH dehydrogenase (NADHDH)
   3 H+ [cytosol] + NADH [cytosol] + Ubiquinone [cytosol] → NAD+ [cytosol] + 2 H+ [extracellular space] + Ubiquinol [cytosol]
   Genes: WP_011238552.1 or WP_049780224.1

3. Cytochrome b Cytochrome c electron transfer (CYTBCYTC)
   Ferrocytochrome c C42H53FeN8O6S2 + Ferricytochrome c ⇌ Ferricytochrome b + Ferrocytochrome C  (cytosol)
   Genes: WP_011237643.1

4. Cytochrome b Menaquinone oxidoreductase (CYTBMQOR2pp)
   Menaquinol 8 [cytosol] + 2 Ferricytochrome b [cytosol] → Menaquinone 8 [cytosol] + 2 H+ [periplasm] + 2 Ferrocytochrome c C42H53FeN8O6S2 [cytosol]

Genes: WP_011237643.1, WP_011238552.1, WP_049780224.1